# Glyoxylate and dicarboxylate metabolism - Paraconexibacter antarcticus
KEGG pathway parn00630
Organism: Paraconexibacter antarcticus (Prokaryotes > Bacteria > Actinomycetota > Paraconexibacter)
The steps and any description are KEGG's general ones. This genome's genes are matched to them by orthology.
Class: Metabolism > Carbohydrate metabolism

Glyoxylate cycle (module M00012, partly present):
1) Acetyl-CoA + Oxaloacetate <=> Citrate. Citrate + CoA <=> Acetyl-CoA + H2O + Oxaloacetate (R00351, EC 2.3.3.1). Catalysed by citrate synthase: NBH00_23010, NBH00_24235.
2) Citrate <=> cis-Aconitate. Citrate <=> cis-Aconitate + H2O (R01325, EC 4.2.1.3). Catalysed by aconitate hydratase: acnA (NBH00_23310).
3) cis-Aconitate <=> Isocitrate. Isocitrate <=> cis-Aconitate + H2O (R01900, EC 4.2.1.3). Catalysed by aconitate hydratase: acnA.
4) Isocitrate => Glyoxylate. Reaction R00479. No gene is listed for this step.
5) Acetyl-CoA + Glyoxylate => (S)-Malate. L-Malyl-CoA <=> Acetyl-CoA + Glyoxylate (R00473, EC 4.1.3.24). Catalysed by malyl-CoA/(S)-citramalyl-CoA lyase: NBH00_07200. Then: L-Malyl-CoA + H2O <=> (S)-Malate + CoA (R10612). No gene is listed for this reaction.
6) (S)-Malate <=> Oxaloacetate. (S)-Malate + NAD+ <=> Oxaloacetate + NADH + H+ (R00342, EC 1.1.1.37). Catalysed by malate dehydrogenase: NBH00_19250, NBH00_19265.

Propanoyl-CoA metabolism, propanoyl-CoA => succinyl-CoA (module M00741, partly present):
1) Propanoyl-CoA => (S)-Methylmalonyl-CoA. ATP + Propanoyl-CoA + HCO3- <=> ADP + Orthophosphate + (S)-Methylmalonyl-CoA (R01859, EC 6.4.1.3). Catalysed by propionyl-CoA carboxylase alpha subunit: NBH00_18260; acetyl-CoA/propionyl-CoA/long-chain acyl-CoA carboxylase, biotin carboxylase, biotin carboxyl carrier protein: NBH00_01945.
2) (S)-Methylmalonyl-CoA => (R)-Methylmalonyl-CoA. (R)-Methylmalonyl-CoA <=> (S)-Methylmalonyl-CoA (R02765, EC 5.1.99.1). Catalysed by methylmalonyl-CoA/ethylmalonyl-CoA epimerase: mce (NBH00_24540).
3) (R)-Methylmalonyl-CoA <=> Succinyl-CoA (R00833, EC 5.4.99.2). Catalysed by methylmalonyl-CoA mutase, N-terminal domain: NBH00_02035, NBH00_09860; methylmalonyl-CoA mutase, C-terminal domain: NBH00_20015.

Further reactions:
* Acetyl-CoA => Acetoacetyl-CoA. 2 Acetyl-CoA <=> CoA + Acetoacetyl-CoA (R00238, EC 2.3.1.9). Catalysed by acetyl-CoA C-acetyltransferase: NBH00_16665, NBH00_18280, NBH00_19945, NBH00_20310, NBH00_04370, NBH00_04635, bktB (NBH00_05470), NBH00_08545, NBH00_09410, NBH00_09835, NBH00_12570.
* Crotonoyl-CoA => (2S)-Ethylmalonyl-CoA. (2S)-Ethylmalonyl-CoA + NADP+ <=> Crotonoyl-CoA + CO2 + NADPH + H+ (R09291, EC 1.3.1.85). Catalysed by crotonyl-CoA carboxylase/reductase: ccrA (NBH00_07305).
* (2S)-Ethylmalonyl-CoA <=> (2R)-Ethylmalonyl-CoA (R09979, EC 5.1.99.1). Catalysed by methylmalonyl-CoA/ethylmalonyl-CoA epimerase: mce.
* (2R)-Ethylmalonyl-CoA <=> (2S)-Methylsuccinyl-CoA (R09292, EC 5.4.99.63). Catalysed by ethylmalonyl-CoA mutase: NBH00_07265.
* L-erythro-3-Methylmalyl-CoA => Propanoyl-CoA + Glyoxylate. Propanoyl-CoA + Glyoxylate <=> L-erythro-3-Methylmalyl-CoA (R00934, EC 4.1.3.24). Catalysed by malyl-CoA/(S)-citramalyl-CoA lyase: NBH00_07200.
* 2-Phosphoglycolate => Glycolate. 2-Phosphoglycolate + H2O <=> Glycolate + Orthophosphate (R01334, EC 3.1.3.18). Catalysed by phosphoglycolate phosphatase: NBH00_06200.
* Glycolate + Oxygen <=> Glyoxylate + Hydrogen peroxide (R00475, EC 1.1.3.15). Catalysed by glycolate dehydrogenase FAD-linked subunit: NBH00_24105.
* Hydrogen peroxide => Oxygen. 2 Hydrogen peroxide <=> Oxygen + 2 H2O (R00009, EC 1.11.1.6). Catalysed by catalase: NBH00_11595.
* Glyoxylate + L-Glutamate => 2-Oxoglutarate + Glycine. Glycine + 2-Oxoglutarate <=> Glyoxylate + L-Glutamate (R00372, EC 2.6.1.44). Catalysed by alanine-glyoxylate transaminase / serine-glyoxylate transaminase / serine-pyruvate transaminase: NBH00_23050.
* Glyoxylate => Glycine. L-Alanine + Glyoxylate <=> Pyruvate + Glycine (R00369, EC 2.6.1.44). Catalysed by alanine-glyoxylate transaminase / serine-glyoxylate transaminase / serine-pyruvate transaminase: NBH00_23050.
* Glycine => L-Serine. 5,10-Methylenetetrahydrofolate + Glycine + H2O <=> Tetrahydrofolate + L-Serine (R00945, EC 2.1.2.1). Catalysed by glycine hydroxymethyltransferase: NBH00_06330.
* L-Serine + Glyoxylate <=> Hydroxypyruvate + Glycine (R00588, EC 2.6.1.45). Catalysed by alanine-glyoxylate transaminase / serine-glyoxylate transaminase / serine-pyruvate transaminase: NBH00_23050.
* Hydroxypyruvate => D-Glycerate. D-Glycerate + NAD+ <=> Hydroxypyruvate + NADH + H+ (R01388, EC 1.1.1.26). Catalysed by glyoxylate reductase: NBH00_18840.
* Glycine => Ammonia. Glycine + Tetrahydrofolate + NAD+ <=> 5,10-Methylenetetrahydrofolate + Ammonia + CO2 + NADH + H+ (R01221, EC 1.4.1.27). Catalysed by glycine cleavage system P protein (glycine dehydrogenase) subunit 1: gcvPA (NBH00_17525); glycine cleavage system P protein (glycine dehydrogenase) subunit 2: gcvPB (NBH00_17520); dihydrolipoyl dehydrogenase: lpdA (NBH00_00910), lpdA (NBH00_04555); glycine cleavage system T protein (aminomethyltransferase): gcvT (NBH00_17535); glycine cleavage system H protein: gcvH (NBH00_17530), NBH00_11885, gcvH (NBH00_11930), NBH00_11935.
* Formate <=> CO2. Formate + NAD+ <=> H+ + CO2 + NADH (R00519, EC 1.17.1.9). Catalysed by formate dehydrogenase major subunit: NBH00_16880, NBH00_07675; formate dehydrogenase iron-sulfur subunit: NBH00_16875, NBH00_19605, NBH00_07680.
* Glycolate => Glyoxylate. Glycolate + Acceptor <=> Glyoxylate + Reduced acceptor (R00476, EC 1.1.99.14). Catalysed by glycolate dehydrogenase FAD-linked subunit: NBH00_24105.
* Glycolate <=> Glyoxylate. Glycolate + NAD+ <=> Glyoxylate + NADH + H+ (R00717, EC 1.1.1.26). Catalysed by glyoxylate reductase: NBH00_18840.
* L-Glutamate => L-Glutamine. ATP + L-Glutamate + Ammonia <=> ADP + Orthophosphate + L-Glutamine (R00253, EC 6.3.1.2). Catalysed by glutamine synthetase: NBH00_05880, NBH00_10425, NBH00_12110.
* D-Glycerate => 2-Phospho-D-glycerate. D-Glycerate + ATP <=> 2-Phospho-D-glycerate + ADP (R08572, EC 2.7.1.165). Catalysed by glycerate 2-kinase: NBH00_01625.
* Acetate => Acetyl-CoA. ATP + Acetate + CoA <=> AMP + Diphosphate + Acetyl-CoA (R00235, EC 6.2.1.1). Catalysed by acetyl-CoA synthetase: NBH00_20050, NBH00_22550, acs (NBH00_22700), acs (NBH00_08875), NBH00_10480.
* N-Formylderivatives => Formate. 10-Formyltetrahydrofolate + H2O <=> Formate + Tetrahydrofolate (R00944, EC 3.5.1.10). Catalysed by formyltetrahydrofolate deformylase: purU (NBH00_14335).

Modules complete in this genome:
* Glycine cleavage system (M00621)
